Organism: Sesamum indicum

Inferred computationally, by protein orthology, from the curated rice pathway; names of forms and residue numbers follow that pathway's proteins.

Steps (the source gives no order):

(1) Phosphorylation of FD1
Reaction: FD1:CIPK3 -> Phosphorylated FD1:CIPK3
Location: nucleoplasm
Catalysed by: SIN_1015173, protein serine/threonine kinase activity (EC 2.7.11.-)
Where:
  FD1:CIPK3 = complex of SIN_1015173, Ghost homologue of FD1
  Phosphorylated FD1:CIPK3 = complex of SIN_1015173, Ghost homologue of Phosphorylated FD1 at S192

(2) Translocation of Hd3a:14-3-3 tetramer
Reaction: Hd3a:GF14C heterotetramer [cytosol] -> Hd3a:14-3-3 tetramer [nucleoplasm]
Where:
  Hd3a:GF14C heterotetramer = complex of 2 SIN_1025546, 2 Ghost homologue of Hd3a
  Hd3a:14-3-3 tetramer = complex of 2 Ghost homologue of Hd3a, 2 SIN_1025546

(3) Translocation of RFT1:14-3-3 tetramer
Reaction: RFT1:14-3-3 tetramer [cytosol] -> RFT1:14-3-3 tetramer [nucleoplasm]
Where:
  RFT1:14-3-3 tetramer = complex of 2 SIN_1025546, 2 Ghost homologue of RFT1

Participating genes (2): SIN_1015173, SIN_1025546

Pathway: Transition from vegetative to reproductive shoot apical meristem
Plant Reactome R-SIN-8934257; GO: inflorescence development (GO:0010229)

Parent pathway: Inflorescence development